Organism: Manihot esculenta
Source: MapMan bin assignment (MapMan store resource 540)

Initiation complex (9):
- LOC110615851 (serine/threonine-protein kinase ATG1a)
- LOC110616589 (autophagy-related protein 11)
- LOC110623046 (serine/threonine-protein kinase ATG1c)
- LOC110624029 (autophagy-related protein 13a)
- LOC110628583 (autophagy-related protein 13b)
- LOC110630333 (autophagy-related protein 101)
- LOC110630497 (serine/threonine-protein kinase ATG1t)
- manes.13g087300
- manes.14g113300

Nucleation complexes (7):
- LOC110602491 (UV radiation resistance-associated protein)
- LOC110602600 (TNF receptor-associated factor homolog 1a)
- LOC110603076 (serine/threonine-protein kinase VPS15)
- LOC110606739 (uncharacterized LOC110606739)
- LOC110612047 (TNF receptor-associated factor homolog 1b)
- LOC110614613 (beclin-1-like protein)
- LOC110628260 (phosphatidylinositol 3-kinase, root isoform)

Phagophore expansion (47):
- LOC110612402 (autophagy-related protein 18a)
- LOC110615130 (autophagy-related protein 8i)
- LOC110629977 (uncharacterized LOC110629977)
- LOC110602615 (uncharacterized LOC110602615)
- LOC110616562 (autophagy-related protein 16)
- LOC110627935 (autophagy-related protein 9)
- LOC110599607 (protein JOKA2)
- LOC110601560 (autophagy-related protein 8C-like)
- LOC110624366 (cysteine protease ATG4)
- LOC110605080 (autophagy-related protein 8C)
- LOC110611812 (uncharacterized LOC110611812)
- LOC110611989 (autophagy-related protein 18g)
- LOC110618762 (autophagy-related protein 8i)
- LOC110605389 (ubiquitin-like modifier-activating enzyme atg7)
- LOC122721178 (senescence-specific cysteine protease SAG39-like)
- LOC110621287 (autophagy-related protein 18a)
- LOC110629363 (ubiquitin-like-conjugating enzyme ATG10)
- LOC110623558 (autophagy-related protein 18a)
- LOC110603755 (autophagy-related protein 8C-like)
- LOC110615796 (autophagy-related protein 18a)
- LOC110609682
- LOC110616998 (protein JOKA2)
- LOC110600272 (autophagy-related protein 16)
- LOC110611310 (autophagy-related protein 18f)
- LOC122723379 (autophagy-related protein 8C-like)
- manes.15g076800
- manes.07g074500
- LOC110628094 (plant UBX domain-containing protein 8)
- LOC110615329 (ATG8-interacting protein 1)
- LOC110616460 (autophagy-related protein 8f)
- LOC110605172 (autophagy-related protein 8f)
- LOC110616291
- LOC110624080 (uncharacterized LOC110624080)
- LOC110625467 (ubiquitin-like protein ATG12)
- LOC110622953 (autophagy-related protein 18h)
- LOC110605325 (plant UBX domain-containing protein 7)
- LOC110622978 (CDK5RAP3-like protein)
- LOC110601561 (autophagy-related protein 8C-like)
- LOC110617778 (autophagy-related protein 18b)
- manes.07g134900
- manes.14g131000
- LOC110615383 (ATG8-interacting protein 1)
- LOC110620681 (autophagy-related protein 18h)
- LOC110617771 (autophagy-related protein 3)
- manes.04g030700
- LOC110624801 (autophagy-related protein 2)
- LOC110617903 (plant UBX domain-containing protein 9)

MapMan bin: Protein homeostasis > autophagy
Identifier: 19.3
Parent bin: Protein homeostasis
Child terms with annotated genes: Protein homeostasis > autophagy > initiation complex (9); Protein homeostasis > autophagy > nucleation complexes (7); Protein homeostasis > autophagy > phagophore expansion (47)
